A KEGG organism pathway
Organism: Populus euphratica (Euphrates poplar) (Eukaryotes > Plants > Eudicots > Willow family)
The steps and any description are KEGG's general ones. This genome's genes are matched to them by orthology.

Reactions
- 1-Methylxanthine => 1-Methyluric acid. 1-Methylxanthine + H2O + Oxygen <=> 1-Methyluric acid + Hydrogen peroxide (R07942, EC 1.17.3.2). Catalysed by xanthine dehydrogenase/oxidase: 105126367.
- 1,3,7-Trimethyluric acid => 3,6,8-Trimethylallantoin. 1,3,7-Trimethyluric acid + Oxygen + 2 H2O <=> 3,6,8-Trimethylallantoin + CO2 + Hydrogen peroxide (R07981, EC 1.7.3.3). Catalysed by urate oxidase: 105125425.
- 1,7-Dimethylxanthine => 1,7-Dimethyluric acid. 1,7-Dimethylxanthine + Oxygen + H2O <=> 1,7-Dimethyluric acid + Hydrogen peroxide (R07977, EC 1.17.3.2). Catalysed by xanthine dehydrogenase/oxidase: 105126367.
- Theobromine => 3,7-Dimethyluric acid. Theobromine + H2O + Oxygen <=> 3,7-Dimethyluric acid + Hydrogen peroxide (R07978, EC 1.17.3.2). Catalysed by xanthine dehydrogenase/oxidase: 105126367.
- 7-Methylxanthine => 7-Methyluric acid. 7-Methylxanthine + Oxygen + H2O <=> 7-Methyluric acid + Hydrogen peroxide (R07979, EC 1.17.3.2). Catalysed by xanthine dehydrogenase/oxidase: 105126367.

Name of this pathway: Caffeine metabolism - Populus euphratica (Euphrates poplar)
KEGG pathway peu00232
Class: Metabolism > Biosynthesis of other secondary metabolites
